Organism: Ostreococcus lucimarinus
Source: MapMan bin assignment (Mercator4 X4, Ensembl Plants 39)

Genes assigned to this bin (2):
- OSTLU_51241 (predicted protein)
- OSTLU_52106 (predicted protein)

MapMan bin: Carbohydrate metabolism > nucleotide sugar biosynthesis > UDP-D-glucuronic acid synthesis > myo-inositol oxidation pathway (MIOP) > multifunctional UDP-monosaccharide pyrophosphorylase
Identifier: 3.8.3.2.5
Parent bin: Carbohydrate metabolism > nucleotide sugar biosynthesis > UDP-D-glucuronic acid synthesis > myo-inositol oxidation pathway (MIOP)
